One subsystem of Gut microbiome atlas model msp_1141, a genome-scale metabolic model of [Mycoplasma] sp. CAG:877 (metagenomic species pangenome msp_1141): 4 reactions.
The model file names no subsystems; reactions are grouped by the subsystem or pathway that their identifiers have in BiGG, VMH, KEGG or MetaCyc, so a group may be only a fragment of its pathway.

1. UTP:alpha-D-glucose-1-phosphate uridylyltransferase, EC 2.7.7.9
   UTP + Glucose-1-phosphate <=> PPi + UDP-glucose  (cytosol)

2. UDPglucose:NAD+ oxidoreductase, EC 1.1.1.22
   H2O + 2 NAD + UDP-glucose => 2 NADH + 3 H+ + UDPglucuronate  (cytosol)

3. Xylitol:NAD+ 2-oxidoreductase (D-xylulose-forming), EC 1.1.1.9
   NADH + H+ + D-Lyxulose => NAD + Xylitol  (cytosol)

4. D-Mannonate:NAD+ 5-oxidoreductase, EC 1.1.1.57
   NAD + D-Mannonate <=> NADH + H+ + D-Fructuronate  (cytosol)

Subsystem: Pentose and glucuronate interconversions